Protein modification > acetylation > NatA/NatE N-terminal acetylase complexes > NatE catalytic component NAA50
Beta vulgaris subsp. vulgaris, MapMan bin assignment (MapMan store resource 534)

Identifier: 18.2.1.2
Parent bin: Protein modification > acetylation > NatA/NatE N-terminal acetylase complexes

Genes assigned to this bin (1):
- bv2_043370_spzs
